Pathway: Steroid degradation - Pseudomonas cavernae
KEGG pathway pcav00984
Organism: Pseudomonas cavernae (Prokaryotes > Bacteria > other Gammaproteobacteria > Pseudomonas)
Projected from a reference pathway through KEGG orthologs, so not all of it need apply to this organism.
Only part of this genome's gene assignments is listed here.
Class: Metabolism > Xenobiotics biodegradation and metabolism

Reactions
  Androstenedione => Androsta-1,4-diene-3,17-dione. Androstenedione + Acceptor <=> Androsta-1,4-diene-3,17-dione + Reduced acceptor (R09884, EC 1.3.99.4). Catalysed by 3-oxosteroid 1-dehydrogenase: D3880_17465.
  Androsta-1,4-diene-3,17-dione => 9alpha-Hydroxyandrosta-1,4-diene-3,17-dione. Androsta-1,4-diene-3,17-dione + 2 Reduced ferredoxin + 2 H+ + Oxygen <=> 9alpha-Hydroxyandrosta-1,4-diene-3,17-dione + 2 Oxidized ferredoxin + H2O (R09860, EC 1.14.15.30). Catalysed by 3-ketosteroid 9alpha-monooxygenase subunit A: D3880_17050; 3-ketosteroid 9alpha-monooxygenase subunit B: D3880_17450.
  3-Hydroxy-9,10-secoandrosta-1,3,5(10)-triene-9,17-dione => 3,4-Dihydroxy-9,10-secoandrosta-1,3,5(10)-triene-9,17-dione. 3-Hydroxy-9,10-secoandrosta-1,3,5(10)-triene-9,17-dione + Reduced FMN + Oxygen <=> 3,4-Dihydroxy-9,10-secoandrosta-1,3,5(10)-triene-9,17-dione + FMN + H2O (R09819, EC 1.14.14.12). Catalysed by 3-hydroxy-9,10-secoandrosta-1,3,5(10)-triene-9,17-dione monooxygenase: D3880_11840, D3880_17470.
  3,4-Dihydroxy-9,10-secoandrosta-1,3,5(10)-triene-9,17-dione => 3-Hydroxy-5,9,17-trioxo-4,5:9,10-disecoandrosta-1(10),2-dien-4-oate. 3,4-Dihydroxy-9,10-secoandrosta-1,3,5(10)-triene-9,17-dione + Oxygen <=> 3-Hydroxy-5,9,17-trioxo-4,5:9,10-disecoandrosta-1(10),2-dien-4-oate (R04597, EC 1.13.11.25). Catalysed by 3,4-dihydroxy-9,10-secoandrosta-1,3,5(10)-triene-9,17-dione 4,5-dioxygenase: D3880_17225.
  3-Hydroxy-5,9,17-trioxo-4,5:9,10-disecoandrosta-1(10),2-dien-4-oate => 3-[(3aS,4S,7aS)-7a-Methyl-1,5-dioxo-octahydro-1H-inden-4-yl]propanoate. 3-Hydroxy-5,9,17-trioxo-4,5:9,10-disecoandrosta-1(10),2-dien-4-oate + H2O <=> 3-[(3aS,4S,7aS)-7a-Methyl-1,5-dioxo-octahydro-1H-inden-4-yl]propanoate + (2Z,4Z)-2-Hydroxyhexa-2,4-dienoate (R09883, EC 3.7.1.17). Catalysed by 4,5:9,10-diseco-3-hydroxy-5,9,17-trioxoandrosta-1(10),2-diene-4-oate hydrolase: D3880_08220, D3880_17375.
  3-[(3aS,4S,7aS)-7a-Methyl-1,5-dioxo-octahydro-1H-inden-4-yl]propanoate => 3-[(3aS,4S,7aS)-7a-Methyl-1,5-dioxo-octahydro-1H-inden-4-yl]propanoyl-CoA. ATP + 3-[(3aS,4S,7aS)-7a-Methyl-1,5-dioxo-octahydro-1H-inden-4-yl]propanoate + CoA <=> AMP + Diphosphate + 3-[(3aS,4S,7aS)-7a-Methyl-1,5-dioxo-octahydro-1H-inden-4-yl]propanoyl-CoA (R10769, EC 6.2.1.41). Catalysed by HIP---CoA ligase: D3880_17445.
  3-[(3aS,4S,5R,7aS)-5-Hydroxy-7a-methyl-1-oxooctahydro-1H-inden-4-yl]-3-oxopropanoyl-CoA => Acetyl-CoA + (3aS,4S,5R,7aS)-5-Hydroxy-7a-methyl-1-oxooctahydro-1H-indene-4-carboxyl-CoA. 3-[(3aS,4S,5R,7aS)-5-Hydroxy-7a-methyl-1-oxooctahydro-1H-inden-4-yl]-3-oxopropanoyl-CoA + CoA <=> (3aS,4S,5R,7aS)-5-Hydroxy-7a-methyl-1-oxooctahydro-1H-indene-4-carboxyl-CoA + Acetyl-CoA (R13479, EC 2.3.1.16). Catalysed by acetyl-CoA acyltransferase: D3880_08465, fadA (D3880_14240), D3880_15060, D3880_17115, D3880_17185, D3880_17550.
  (3R)-2-(2-carboxyethyl)-3-methyl-6-oxocyclohex-1-ene-1-carboxyl-CoA => 9-Carboxy-6-methyl-3,7-dioxononanoyl-CoA. (3R)-2-(2-carboxyethyl)-3-methyl-6-oxocyclohex-1-ene-1-carboxyl-CoA + H2O <=> 9-Carboxy-6-methyl-3,7-dioxononanoyl-CoA (R13482, EC 4.1.-.-). Catalysed by COCHEA-CoA hydrolase alpha subunit: D3880_17220.
  9-Carboxy-6-methyl-3,7-dioxononanoyl-CoA => Acetyl-CoA + 7-Carboxy-4-methyl-5-oxoheptanoyl-CoA. 9-Carboxy-6-methyl-3,7-dioxononanoyl-CoA + CoA <=> 7-Carboxy-4-methyl-5-oxoheptanoyl-CoA + Acetyl-CoA (R13483, EC 2.3.1.16). Catalysed by acetyl-CoA acyltransferase: D3880_08465, fadA, D3880_15060, D3880_17115, D3880_17185, D3880_17550.
  (25R)-3-Oxocholest-4-en-26-oyl-CoA <=> (25S)-3-Oxocholest-4-en-26-oyl-CoA (R13462, EC 5.1.99.4). Catalysed by alpha-methylacyl-CoA racemase: D3880_08410, D3880_10290, D3880_15695, D3880_17710.
  Testosterone => Androstenedione. Testosterone + NAD+ <=> Androstenedione + NADH + H+ (R01836, EC 1.1.1.51). Catalysed by 3(or 17)beta-hydroxysteroid dehydrogenase: D3880_17455.
  Testosterone => Androstenedione. Testosterone + NADP+ <=> Androstenedione + NADPH + H+ (R01838, EC 1.1.1.51). Catalysed by 3(or 17)beta-hydroxysteroid dehydrogenase: D3880_17455.
  2-Hydroxy-cis-hex-2,4-dienoate => 4-Hydroxy-2-oxohexanoic acid. 2-Hydroxy-cis-hex-2,4-dienoate + H2O <=> 4-Hydroxy-2-oxohexanoic acid (R05864, EC 4.2.1.132). Catalysed by 2-oxopent-4-enoate/cis-2-oxohex-4-enoate hydratase: dmpE (D3880_02345), dmpE (D3880_11810), D3880_17505.
  4-Hydroxy-2-oxohexanoic acid => Pyruvate + Propanal. Propanal + Pyruvate <=> 4-Hydroxy-2-oxohexanoic acid (R05298, EC 4.1.3.43). Catalysed by 4-hydroxy-2-oxovalerate/4-hydroxy-2-oxohexanoate aldolase: dmpG (D3880_17515).
  Propanal <=> Propanoyl-CoA. Propanal + NAD+ + CoA <=> Propanoyl-CoA + NADH + H+ (R09097, EC 1.2.1.87). Catalysed by acetaldehyde/propanal dehydrogenase: D3880_17510.
  Epiandrosterone => 5alpha-Androstane-3,17-dione. Epiandrosterone + NAD+ <=> 5alpha-Androstane-3,17-dione + NADH + H+ (R09956, EC 1.1.1.51). Catalysed by 3(or 17)beta-hydroxysteroid dehydrogenase: D3880_17455.
  5alpha-Androstane-3,17-dione => Androstenedione. 5alpha-Androstane-3,17-dione + Acceptor <=> Androstenedione + Reduced acceptor (R01834, EC 1.3.99.5). Catalysed by 3-oxo-5alpha-steroid 4-dehydrogenase: D3880_17460.
  Dehydroepiandrosterone => 5-Androstene-3,17-dione. Dehydroepiandrosterone + NAD+ <=> 5-Androstene-3,17-dione + NADH + H+ (R09957, EC 1.1.1.51). Catalysed by 3(or 17)beta-hydroxysteroid dehydrogenase: D3880_17455.
  3,24-Dioxocholest-4-en-26-oyl-CoA => Propanoyl-CoA + 3-Oxochol-4-en-24-oyl-CoA. 3,24-Dioxocholest-4-en-26-oyl-CoA + CoA <=> 3-Oxochol-4-en-24-oyl-CoA + Propanoyl-CoA (R13467, EC 2.3.1.16). Catalysed by acetyl-CoA acyltransferase: D3880_08465, fadA, D3880_15060, D3880_17115, D3880_17185, D3880_17550.
  3,22-Dioxochol-4-en-24-oyl-CoA => Acetyl-CoA + 3-Oxopregnene-20-carboxyl-CoA. 3,22-Dioxochol-4-en-24-oyl-CoA + CoA <=> 3-Oxopregnene-20-carboxyl-CoA + Acetyl-CoA (R13471, EC 2.3.1.16). Catalysed by acetyl-CoA acyltransferase: D3880_08465, fadA, D3880_15060, D3880_17115, D3880_17185, D3880_17550.
  17-Hydroxy-3-oxo-4-pregnene-20-carboxyl-CoA => Propanoyl-CoA + Androstenedione. 17-Hydroxy-3-oxo-4-pregnene-20-carboxyl-CoA <=> Androstenedione + Propanoyl-CoA (R13474, EC 4.1.3.-). Catalysed by 17-hydroxy-3-oxo-4-pregnene-20-carboxyl-CoA lyase: D3880_17415.
